Organism: Scedosporium apiospermum. Proteins placed by automatic annotation (unreviewed entries).

Member: tRNA carboxymethyluridine synthase (EC 2.3.1.311). Genes: SAPIO_CDS0447 (A0A084GH10)
  uridine(34) in tRNA + acetyl-CoA + S-adenosyl-L-methionine + H2O = 5-(carboxymethyl)uridine(34) in tRNA + 5'-deoxyadenosine + L-methionine + CoA + 2 H(+) [RHEA:61020]
Other members. Genes: SAPIO_CDS9603 (A0A084FX52), URM1 (SAPIO_CDS9606, A0A084FX55), SAPIO_CDS9694 (A0A084FXC4), NCS2 (SAPIO_CDS6009, A0A084G5W9), SAPIO_CDS5227 (A0A084G648), SAPIO_CDS1037 (A0A084GFQ4)

Pathway: 5-methoxycarbonylmethyl-2-thiouridine-tRNA biosynthesis (trna modification) in Scedosporium apiospermum.
